# Cytoskeleton organisation > actin and tubulin folding > Prefoldin co-chaperone complex > component PFD2

Organism: Hordeum vulgare
Source: MapMan bin assignment (PLAZA 5.0)

Genes assigned to this bin (1):
- Horvu_MOREX_2H01G643200

Identifier: 20.3.2.2
Parent bin: Cytoskeleton organisation > actin and tubulin folding > Prefoldin co-chaperone complex
